Organism: Marilutibacter maris. Proteins placed by automatic annotation (unreviewed entries).

Sub-pathway: L-glutamate from L-proline
Step 2 of 2: L-glutamate gamma-semialdehyde dehydrogenase (EC 1.2.1.88); proline dehydrogenase (EC 1.5.5.2). Genes: C9I47_3050 (A0A2U9TGE9)
  L-glutamate 5-semialdehyde + NAD(+) + H2O = L-glutamate + NADH + 2 H(+) [RHEA:30235]
  L-proline + a quinone = (S)-1-pyrroline-5-carboxylate + a quinol + H(+) [RHEA:23784]

Pathway: L-proline degradation into L-glutamate (amino-acid degradation) in Marilutibacter maris.
